Peptidoglycan biosynthesis in Alloprevotella tannerae ATCC 51259

Class: Cell wall biogenesis. Proteins placed by automatic annotation (unreviewed entries).

Member: D-alanine--D-alanine ligase (EC 6.3.2.4). Genes: ddl (GCWU000325_00031, C9LCT9)
  2 D-alanine + ATP = D-alanyl-D-alanine + ADP + phosphate + H(+) [RHEA:11224]
Member: UDP-N-acetylmuramate dehydrogenase (EC 1.3.1.98). Genes: murB (GCWU000325_01974, C9LIB6)
  UDP-N-acetyl-alpha-D-muramate + NADP(+) = UDP-N-acetyl-3-O-(1-carboxyvinyl)-alpha-D-glucosamine + NADPH + H(+) [RHEA:12248]
Member: glutamate racemase (EC 5.1.1.3). Genes: murI (GCWU000325_00837, C9LF55)
  L-glutamate = D-glutamate [RHEA:12813]
Member: UDP-N-acetylmuramoyl-L-alanine--D-glutamate ligase (EC 6.3.2.9). Genes: murD (GCWU000325_02529, C9LJW5)
  UDP-N-acetyl-alpha-D-muramoyl-L-alanine + D-glutamate + ATP = UDP-N-acetyl-alpha-D-muramoyl-L-alanyl-D-glutamate + ADP + phosphate + H(+) [RHEA:16429]
Member: UDP-N-acetylglucosamine 1-carboxyvinyltransferase (EC 2.5.1.7). Genes: murA (GCWU000325_00375, C9LDV3)
  phosphoenolpyruvate + UDP-N-acetyl-alpha-D-glucosamine = UDP-N-acetyl-3-O-(1-carboxyvinyl)-alpha-D-glucosamine + phosphate [RHEA:18681]
Member: UDP-N-acetylmuramate--L-alanine ligase (EC 6.3.2.8). Genes: murC (GCWU000325_00906, C9LFC4)
  UDP-N-acetyl-alpha-D-muramate + L-alanine + ATP = UDP-N-acetyl-alpha-D-muramoyl-L-alanine + ADP + phosphate + H(+) [RHEA:23372]
Member: UDP-N-acetylmuramoyl-L-alanyl-D-glutamate--2,6-diaminopimelate ligase (EC 6.3.2.13). Genes: murE (GCWU000325_02531, C9LJW7)
  UDP-N-acetyl-alpha-D-muramoyl-L-alanyl-D-glutamate + meso-2,6-diaminopimelate + ATP = UDP-N-acetyl-alpha-D-muramoyl-L-alanyl-gamma-D-glutamyl-meso-2,6-diaminopimelate + ADP + phosphate + H(+) [RHEA:23676]
Member: peptidoglycan glycosyltransferase (EC 2.4.99.28). Genes: mtgA (GCWU000325_01119, C9LFY1)
  [GlcNAc-(1->4)-Mur2Ac(oyl-L-Ala-gamma-D-Glu-L-Lys-D-Ala-D-Ala)](n)-di-trans,octa-cis-undecaprenyl diphosphate + beta-D-GlcNAc-(1->4)-Mur2Ac(oyl-L-Ala-gamma-D-Glu-L-Lys-D-Ala-D-Ala)-di-trans,octa-cis-undecaprenyl diphosphate = [GlcNAc-(1->4)-Mur2Ac(oyl-L-Ala-gamma-D-Glu-L-Lys-D-Ala-D-Ala)](n+1)-di-trans,octa-cis-undecaprenyl diphosphate + di-trans,octa-cis-undecaprenyl diphosphate + H(+) [RHEA:23708]
Member: UDP-N-acetylmuramoyl-tripeptide--D-alanyl-D-alanine ligase (EC 6.3.2.10). Genes: murF (GCWU000325_02847, C9LKS7)
  D-alanyl-D-alanine + UDP-N-acetyl-alpha-D-muramoyl-L-alanyl-gamma-D-glutamyl-meso-2,6-diaminopimelate + ATP = UDP-N-acetyl-alpha-D-muramoyl-L-alanyl-gamma-D-glutamyl-meso-2,6-diaminopimeloyl-D-alanyl-D-alanine + ADP + phosphate + H(+) [RHEA:28374]
Member: phospho-N-acetylmuramoyl-pentapeptide-transferase (EC 2.7.8.13). Genes: mraY (GCWU000325_02530, C9LJW6)
  UDP-N-acetyl-alpha-D-muramoyl-L-alanyl-gamma-D-glutamyl-meso-2,6-diaminopimeloyl-D-alanyl-D-alanine + di-trans,octa-cis-undecaprenyl phosphate = di-trans,octa-cis-undecaprenyl diphospho-N-acetyl-alpha-D-muramoyl-L-alanyl-D-glutamyl-meso-2,6-diaminopimeloyl-D-alanyl-D-alanine + UMP [RHEA:28386]
Member: undecaprenyldiphospho-muramoylpentapeptide beta-N-acetylglucosaminyltransferase (EC 2.4.1.227). Genes: murG (GCWU000325_00905, C9LFC3)
  di-trans,octa-cis-undecaprenyl diphospho-N-acetyl-alpha-D-muramoyl-L-alanyl-D-glutamyl-meso-2,6-diaminopimeloyl-D-alanyl-D-alanine + UDP-N-acetyl-alpha-D-glucosamine = di-trans,octa-cis-undecaprenyl diphospho-[N-acetyl-alpha-D-glucosaminyl-(1->4)]-N-acetyl-alpha-D-muramoyl-L-alanyl-D-glutamyl-meso-2,6-diaminopimeloyl-D-alanyl-D-alanine + UDP + H(+) [RHEA:31227]
